Pathway: Lysine biosynthesis - Thiothrix subterranea
KEGG pathway tsb00300
Organism: Thiothrix subterranea (Prokaryotes > Bacteria > other Gammaproteobacteria > Thiothrix)
Derived from the reference map by orthology, which does not show that the pathway is active here.
Class: Metabolism > Amino acid metabolism

## Lysine biosynthesis, succinyl-DAP pathway, aspartate => lysine (module M00016, complete in this genome)
1) L-Aspartate => 4-Phospho-L-aspartate. ATP + L-Aspartate <=> ADP + 4-Phospho-L-aspartate (R00480, EC 2.7.2.4). Catalysed by aspartate kinase: HMY34_02555.
2) 4-Phospho-L-aspartate => L-Aspartate 4-semialdehyde. L-Aspartate 4-semialdehyde + Orthophosphate + NADP+ <=> 4-Phospho-L-aspartate + NADPH + H+ (R02291, EC 1.2.1.11). Catalysed by aspartate-semialdehyde dehydrogenase: asd (HMY34_08720), HMY34_03895.
3) L-Aspartate 4-semialdehyde => (2S,4S)-4-Hydroxy-2,3,4,5-tetrahydrodipicolinate. L-Aspartate 4-semialdehyde + Pyruvate <=> (2S,4S)-4-Hydroxy-2,3,4,5-tetrahydrodipicolinate + H2O (R10147, EC 4.3.3.7). Catalysed by 4-hydroxy-tetrahydrodipicolinate synthase: HMY34_14060.
4) (2S,4S)-4-Hydroxy-2,3,4,5-tetrahydrodipicolinate => 2,3,4,5-Tetrahydrodipicolinate. 2,3,4,5-Tetrahydrodipicolinate + NAD+ + H2O <=> (2S,4S)-4-Hydroxy-2,3,4,5-tetrahydrodipicolinate + NADH + H+ (R04198, EC 1.17.1.8). Catalysed by 4-hydroxy-tetrahydrodipicolinate reductase: dapB (HMY34_02370). Alternatively: 2,3,4,5-Tetrahydrodipicolinate + NADP+ + H2O <=> (2S,4S)-4-Hydroxy-2,3,4,5-tetrahydrodipicolinate + NADPH + H+ (R04199, EC 1.17.1.8). Catalysed by 4-hydroxy-tetrahydrodipicolinate reductase: dapB.
5) 2,3,4,5-Tetrahydrodipicolinate => N-Succinyl-2-L-amino-6-oxoheptanedioate. Succinyl-CoA + 2,3,4,5-Tetrahydrodipicolinate + H2O <=> CoA + N-Succinyl-2-L-amino-6-oxoheptanedioate (R04365, EC 2.3.1.117). Catalysed by 2,3,4,5-tetrahydropyridine-2,6-dicarboxylate N-succinyltransferase: dapD (HMY34_15425).
6) N-Succinyl-2-L-amino-6-oxoheptanedioate <=> N-Succinyl-LL-2,6-diaminoheptanedioate. N-Succinyl-LL-2,6-diaminoheptanedioate + 2-Oxoglutarate <=> N-Succinyl-2-L-amino-6-oxoheptanedioate + L-Glutamate (R04475, EC 2.6.1.17). Catalysed by acetylornithine/N-succinyldiaminopimelate aminotransferase: HMY34_14005, HMY34_01385; N-succinyldiaminopimelate aminotransferase: dapC (HMY34_15420).
7) N-Succinyl-LL-2,6-diaminoheptanedioate => LL-2,6-Diaminoheptanedioate. N-Succinyl-LL-2,6-diaminoheptanedioate + H2O <=> Succinate + LL-2,6-Diaminoheptanedioate (R02734, EC 3.5.1.18). Catalysed by succinyl-diaminopimelate desuccinylase: dapE (HMY34_19230).
8) LL-2,6-Diaminoheptanedioate <=> meso-2,6-Diaminoheptanedioate (R02735, EC 5.1.1.7). Catalysed by diaminopimelate epimerase: dapF (HMY34_10070).
9) meso-2,6-Diaminoheptanedioate => L-Lysine. meso-2,6-Diaminoheptanedioate <=> L-Lysine + CO2 (R00451, EC 4.1.1.20). Catalysed by diaminopimelate decarboxylase: lysA (HMY34_06880).

## Further reactions
meso-2,6-Diaminoheptanedioate => UDP-N-acetylmuramoyl-L-alanyl-gamma-D-glutamyl-meso-2,6-diaminopimelate. ATP + UDP-N-acetylmuramoyl-L-alanyl-D-glutamate + meso-2,6-Diaminoheptanedioate <=> ADP + Orthophosphate + UDP-N-acetylmuramoyl-L-alanyl-gamma-D-glutamyl-meso-2,6-diaminopimelate (R02788, EC 6.3.2.13). Catalysed by UDP-N-acetylmuramoyl-L-alanyl-D-glutamate--2,6-diaminopimelate ligase: HMY34_05140.
UDP-N-acetylmuramoyl-L-alanyl-gamma-D-glutamyl-meso-2,6-diaminopimelate => UDP-N-acetylmuramoyl-L-alanyl-D-glutamyl-6-carboxy-L-lysyl-D-alanyl-D-alanine. ATP + UDP-N-acetylmuramoyl-L-alanyl-gamma-D-glutamyl-meso-2,6-diaminopimelate + D-Alanyl-D-alanine <=> ADP + Orthophosphate + UDP-N-acetylmuramoyl-L-alanyl-D-glutamyl-6-carboxy-L-lysyl-D-alanyl-D-alanine (R04617, EC 6.3.2.10). Catalysed by UDP-N-acetylmuramoyl-tripeptide--D-alanyl-D-alanine ligase: HMY34_05135.
L-Homoserine <=> L-Aspartate 4-semialdehyde. L-Homoserine + NAD+ <=> L-Aspartate 4-semialdehyde + NADH + H+ (R01773, EC 1.1.1.3). Catalysed by homoserine dehydrogenase: HMY34_16895.
L-Homoserine <=> L-Aspartate 4-semialdehyde. L-Homoserine + NADP+ <=> L-Aspartate 4-semialdehyde + NADPH + H+ (R01775, EC 1.1.1.3). Catalysed by homoserine dehydrogenase: HMY34_16895.

## Modules complete in this genome
Lysine biosynthesis, succinyl-DAP pathway, aspartate => lysine (M00016)
